Vitamins and Cofactor Biosynthesis in Acidibacillus ferrooxidans SLC66
Subsystem of EMBL GEMs Acidibacillus ferrooxidans SLC66, a genome-scale metabolic model of Acidibacillus ferrooxidans SLC66. It holds 4 reactions and 2 genes.
The model file names no subsystems; reactions are grouped by the subsystem or pathway that their identifiers have in BiGG, VMH, KEGG or MetaCyc, so a group may be only a fragment of its pathway.

reaction | equation | compartment | EC | gene rule | PMID
Hydroxymethylpyrimidine kinase (CTP) | 4-Amino-5-hydroxymethyl-2-methylpyrimidine + CTP → 4-Amino-2-methyl-5-phosphomethylpyrimidine + CDP + H+ | cytosol | - | WP_067566925.1 | -
Hydroxymethylpyrimidine kinase (UTP) | 4-Amino-5-hydroxymethyl-2-methylpyrimidine + UTP → 4-Amino-2-methyl-5-phosphomethylpyrimidine + H+ + UDP | cytosol | - | WP_067566925.1 | -
Hydroxymethylpyrimidine kinase (GTP) | 4-Amino-5-hydroxymethyl-2-methylpyrimidine + GTP → 4-Amino-2-methyl-5-phosphomethylpyrimidine + GDP + H+ | cytosol | - | WP_067566925.1 | -
Phosphopantothenate-cysteine ligase | D-4'-Phosphopantothenate + CTP + L-Cysteine → N-((R)-4-Phosphopantothenoyl)-L-cysteine + CDP + H+ + Phosphate | cytosol | 6.3.2.5 | WP_067566946.1 | -